One subsystem of EMBL GEMs Paenibacillus pini JCM 16418, a genome-scale metabolic model of Paenibacillus pini JCM 16418: 13 reactions and 14 genes.
The model file names no subsystems; reactions are grouped by the subsystem or pathway that their identifiers have in BiGG, VMH, KEGG or MetaCyc, so a group may be only a fragment of its pathway.

1. Aspartate kinase, EC 2.7.2.4
   L-Aspartate + ATP ⇌ 4-Phospho-L-aspartate + ADP  (cytosol)
   Genes: WP_036649837.1 or WP_036651566.1

2. Aspartate-semialdehyde dehydrogenase, EC 1.2.1.11
   L-Aspartate 4-semialdehyde + NADP+ + Phosphate ⇌ 4-Phospho-L-aspartate + H+ + NADPH  (cytosol)
   Genes: WP_036651564.1

3. Homoserine dehydrogenase (NADPH), EC 1.1.1.3
   L-Homoserine + NADP+ ⇌ L-Aspartate 4-semialdehyde + H+ + NADPH  (cytosol)
   Genes: WP_036652153.1

4. Dihydrodipicolinate synthase
   L-Aspartate 4-semialdehyde + Pyruvate → 2,3-Dihydrodipicolinate + H+ + 2 H2O  (cytosol)
   Genes: WP_036651568.1

5. Dihydrodipicolinate reductase (NADPH), EC 1.3.1.26
   2,3-Dihydrodipicolinate + H+ + NADPH → NADP+ + 2,3,4,5-Tetrahydrodipicolinate  (cytosol)
   Genes: WP_036650153.1

6. Tetrahydrodipicolinate succinylase, EC 2.3.1.117
   H2O + Succinyl-CoA + 2,3,4,5-Tetrahydrodipicolinate → CoA + N-Succinyl-2-L-amino-6-oxoheptanedioate  (cytosol)

7. Succinyldiaminopimelate transaminase, EC 2.6.1.17
   2-Oxoglutarate + N-Succinyl-LL-2,6-diaminoheptanedioate ⇌ L-Glutamate + N-Succinyl-2-L-amino-6-oxoheptanedioate  (cytosol)
   Genes: WP_036646747.1

8. Homoserine kinase, EC 2.7.1.39
   ATP + L-Homoserine → ADP + H+ + O-Phospho-L-homoserine  (cytosol)
   Genes: WP_036652155.1

9. Threonine synthase, EC 4.2.3.1
   H2O + O-Phospho-L-homoserine → Phosphate + L-Threonine  (cytosol)

10. Succinyl-diaminopimelate desuccinylase, EC 3.5.1.18
   H2O + N-Succinyl-LL-2,6-diaminoheptanedioate → LL-2,6-Diaminoheptanedioate + Succinate  (cytosol)
   Genes: WP_036645969.1 or WP_036646951.1

11. Diaminopimelate epimerase, EC 5.1.1.7
   LL-2,6-Diaminoheptanedioate ⇌ Meso-2,6-Diaminoheptanedioate  (cytosol)
   Genes: WP_036646833.1

12. Diaminopimelate decarboxylase, EC 4.1.1.20
   Meso-2,6-Diaminoheptanedioate + H+ → CO2 + L-Lysine  (cytosol)
   Genes: WP_036649958.1 or WP_036650816.1

13. Lysine decarboxylase, EC 4.1.1.18
   H+ + L-Lysine → 1,5-Diaminopentane + CO2  (cytosol)
   Genes: WP_036653260.1

Subsystem: Threonine and Lysine Metabolism